GMP biosynthesis in Lapillicoccus jejuensis

Class: Purine metabolism. Proteins placed by automatic annotation (unreviewed entries).

Sub-pathway: GMP from XMP (L-Gln route)
Step 1 of 1: GMP synthase (glutamine-hydrolyzing) (EC 6.3.5.2). Genes: guaA (FB458_2451, A0A542E1W7)
  XMP + L-glutamine + ATP + H2O = GMP + L-glutamate + AMP + diphosphate + 2 H(+) [RHEA:11680]
